Organism: Ceratophyllum demersum
Source: MapMan bin assignment (PLAZA 5.0)

Genes assigned to this bin (5):
CDE06G2752, CDE11G1098, CDE10G1067, CDE03G0477, CDE02G3747

MapMan bin: Multi-process regulation > Programmed Cell Death (PCD) system > vacuole-mediated cell death > metacaspase-like regulator (MCP1)
Identifier: 27.2.4.2
Parent bin: Multi-process regulation > Programmed Cell Death (PCD) system > vacuole-mediated cell death
